# Inositol phosphate metabolism - Frateuria aurantia
KEGG pathway fau00562
Organism: Frateuria aurantia (Prokaryotes > Bacteria > other Gammaproteobacteria > Frateuria)
Projected from a reference pathway through KEGG orthologs, so not all of it need apply to this organism.
Class: Metabolism > Carbohydrate metabolism

## Reactions
* 1D-myo-Inositol 3-phosphate => myo-Inositol. 1D-myo-Inositol 3-phosphate + H2O <=> myo-Inositol + Orthophosphate (R01187, EC 3.1.3.25). Catalysed by myo-inositol-1(or 4)-monophosphatase: Fraau_2332.
* 1-Phosphatidyl-D-myo-inositol => Inositol 1-phosphate. 1-Phosphatidyl-D-myo-inositol + H2O <=> Inositol 1-phosphate + 1,2-Diacyl-sn-glycerol (R03332, EC 3.1.4.3). Catalysed by phospholipase C: Fraau_3176.
* Inositol 1-phosphate => myo-Inositol. Inositol 1-phosphate + H2O <=> myo-Inositol + Orthophosphate (R01185, EC 3.1.3.25). Catalysed by myo-inositol-1(or 4)-monophosphatase: Fraau_2332.
* myo-Inositol 4-phosphate => myo-Inositol. myo-Inositol 4-phosphate + H2O <=> myo-Inositol + Orthophosphate (R01186, EC 3.1.3.25). Catalysed by myo-inositol-1(or 4)-monophosphatase: Fraau_2332.
